Pentose and glucuronate interconversion in Vallitalea guaymasensis

Class: Carbohydrate metabolism. Proteins placed by automatic annotation (unreviewed entries).

Member: glucuronate isomerase (EC 5.3.1.12). Genes: uxaC (HYG85_00870, A0A8J8SAD6)
  D-glucuronate = D-fructuronate [RHEA:13049]
  aldehydo-D-galacturonate = keto-D-tagaturonate [RHEA:27702]
Member: mannonate dehydratase (EC 4.2.1.8). Genes: uxuA (HYG85_14140, A0A8J8MBR9), HYG85_06440 (A0A8J8SEQ1)
  D-mannonate = 2-dehydro-3-deoxy-D-gluconate + H2O [RHEA:20097]
